Glutathione biosynthesis in Colletotrichum fructicola Nara gc5

Class: Sulfur metabolism. Proteins placed by automatic annotation (unreviewed entries).

Sub-pathway: glutathione from L-cysteine and L-glutamate
Step 1 of 2: glutamate--cysteine ligase (EC 6.3.2.2). Genes: gcs-1 (CGGC5_v015873, A0A7J6IGA7)
  L-cysteine + L-glutamate + ATP = gamma-L-glutamyl-L-cysteine + ADP + phosphate + H(+) [RHEA:13285]
Step 2 of 2: glutathione synthase (EC 6.3.2.3). Genes: GSH2 (CGGC5_v007757, L2G0F4)
  gamma-L-glutamyl-L-cysteine + glycine + ATP = glutathione + ADP + phosphate + H(+) [RHEA:13557]

Not placed at a step:
Other members. Genes: CGGC5_v015719 (L2GFP5)
